A KEGG organism pathway
Organism: Bradyrhizobium vignae (Prokaryotes > Bacteria > Alphaproteobacteria > Bradyrhizobium)
Derived from the reference map by orthology, which does not show that the pathway is active here.

## Reactions
* 4-Methylcatechol => 2-Hydroxy-5-methyl-cis,cis-muconic semialdehyde. 4-Methylcatechol + Oxygen <=> 2-Hydroxy-5-methyl-cis,cis-muconic semialdehyde (R05295, EC 1.13.11.2). Catalysed by catechol 2,3-dioxygenase: BRAD3257_8517, BRAD3257_8709, BRAD3257_1365.
* 2-Hydroxy-5-methyl-cis,cis-muconate <=> 2-Oxo-5-methyl-cis-muconate (R05389, EC 5.3.2.6). Catalysed by 4-oxalocrotonate tautomerase: BRAD3257_1189, BRAD3257_3826.
* 2,3-Dihydroxytoluene => 2-Hydroxy-6-keto-2,4-heptadienoate. 2,3-Dihydroxytoluene + Oxygen <=> 2-Hydroxy-6-keto-2,4-heptadienoate (R04089, EC 1.13.11.2). Catalysed by catechol 2,3-dioxygenase: BRAD3257_8517, BRAD3257_8709, BRAD3257_1365.

The pathway described above: Xylene degradation - Bradyrhizobium vignae
KEGG pathway bvz00622
Class: Metabolism > Xenobiotics biodegradation and metabolism
